Pectin degradation in Sphingomonas melonis

Class: Glycan metabolism. Proteins placed by automatic annotation (unreviewed entries).

Sub-pathway: 2-dehydro-3-deoxy-D-gluconate from pectin
Step 4 of 5: 5-dehydro-4-deoxy-D-glucuronate isomerase (EC 5.3.1.17). Genes: kduI (HD841_002934, A0A7Y9K2P6)
  5-dehydro-4-deoxy-D-glucuronate = 3-deoxy-D-glycero-2,5-hexodiulosonate [RHEA:23896]
